One carbon pool by folate - Thermotoga neapolitana
KEGG pathway tna00670
Organism: Thermotoga neapolitana (Prokaryotes > Bacteria > Thermotogota > Thermotoga)
Derived from the reference map by orthology, which does not show that the pathway is active here.
Class: Metabolism > Metabolism of cofactors and vitamins

C1-unit interconversion, prokaryotes (module M00140, complete in this genome):
Step 1: Tetrahydrofolate <=> 5,10-Methylenetetrahydrofolate. 5,10-Methylenetetrahydrofolate + Glycine + H2O <=> Tetrahydrofolate + L-Serine (R00945, EC 2.1.2.1). Catalysed by glycine hydroxymethyltransferase: CTN_1864.
Step 2: 5,10-Methylenetetrahydrofolate <=> 5,10-Methenyltetrahydrofolate. 5,10-Methylenetetrahydrofolate + NADP+ <=> 5,10-Methenyltetrahydrofolate + NADPH (R01220, EC 1.5.1.5). Catalysed by methylenetetrahydrofolate dehydrogenase (NADP+) / methenyltetrahydrofolate cyclohydrolase: CTN_0957.
Step 3: 5,10-Methenyltetrahydrofolate <=> 10-Formyltetrahydrofolate. 5,10-Methenyltetrahydrofolate + H2O <=> 10-Formyltetrahydrofolate + H+ (R01655, EC 3.5.4.9). Catalysed by methylenetetrahydrofolate dehydrogenase (NADP+) / methenyltetrahydrofolate cyclohydrolase: CTN_0957.
Step 4: 10-Formyltetrahydrofolate <=> Tetrahydrofolate. Tetrahydrofolate + Formate + ATP <=> ADP + Orthophosphate + 10-Formyltetrahydrofolate (R00943, EC 6.3.4.3). Catalysed by formate--tetrahydrofolate ligase: CTN_0956.

Further reactions:
* 5-Methyltetrahydrofolate <=> Tetrahydrofolate. 5-Methyltetrahydrofolate + L-Homocysteine <=> Tetrahydrofolate + L-Methionine (R00946, EC 2.1.1.13). Catalysed by 5-methyltetrahydrofolate--homocysteine methyltransferase: CTN_0418.
* Tetrahydrofolate <=> 5,10-Methylenetetrahydrofolate. [Protein]-S8-aminomethyldihydrolipoyllysine + Tetrahydrofolate <=> Dihydrolipoylprotein + 5,10-Methylenetetrahydrofolate + Ammonia (R04125, EC 2.1.2.10). Catalysed by glycine cleavage system T protein (aminomethyltransferase): CTN_0474.
* Dihydrofolate <=> Tetrahydrofolate. Tetrahydrofolate + NAD+ <=> Dihydrofolate + NADH + H+ (R00936, EC 1.5.1.3). Catalysed by dihydrofolate reductase: CTN_0817.
* Dihydrofolate <=> Tetrahydrofolate. Tetrahydrofolate + NADP+ <=> Dihydrofolate + NADPH + H+ (R00939, EC 1.5.1.3). Catalysed by dihydrofolate reductase: CTN_0817.
* 5,10-Methylenetetrahydrofolate <=> Tetrahydrofolate. 5,10-Methylenetetrahydrofolate + dUMP + NADPH + H+ <=> Tetrahydrofolate + dTMP + NADP+ (R06613, EC 2.1.1.148). Catalysed by thymidylate synthase (FAD): CTN_0223.
* 5,10-Methenyltetrahydrofolate => Folinic acid. Folinic acid <=> 5,10-Methenyltetrahydrofolate + H2O (R02300, EC 2.1.2.10). Catalysed by glycine cleavage system T protein (aminomethyltransferase): CTN_0474.
* Folinic acid => 5,10-Methenyltetrahydrofolate. ATP + Folinic acid + H+ <=> ADP + Orthophosphate + 5,10-Methenyltetrahydrofolate (R02301, EC 6.3.3.2). Catalysed by glutamate formiminotransferase / 5-formyltetrahydrofolate cyclo-ligase: CTN_1732.
* 5,10-Methenyltetrahydrofolate <=> 5-Formiminotetrahydrofolate. 5-Formiminotetrahydrofolate + H+ <=> 5,10-Methenyltetrahydrofolate + Ammonia (R02302, EC 4.3.1.4). Catalysed by formiminotetrahydrofolate cyclodeaminase: CTN_1143.
* 5-Formiminotetrahydrofolate <=> Tetrahydrofolate. 5-Formiminotetrahydrofolate + L-Glutamate <=> Tetrahydrofolate + N-Formimino-L-glutamate (R02287, EC 2.1.2.5). Catalysed by glutamate formiminotransferase / 5-formyltetrahydrofolate cyclo-ligase: CTN_1732.
* 5,10-Methenyltetrahydrofolate => Tetrahydrofolate. 5'-Phosphoribosylglycinamide + 5,10-Methenyltetrahydrofolate + H2O <=> 5'-Phosphoribosyl-N-formylglycinamide + Tetrahydrofolate (R04326, EC 2.1.2.2). Catalysed by phosphoribosylglycinamide formyltransferase 1: CTN_1326.
* Folinic acid => Tetrahydrofolate. Folinic acid + L-Glutamate <=> Tetrahydrofolate + N-Formyl-L-glutamate (R03189, EC 2.1.2.5). Catalysed by glutamate formiminotransferase / 5-formyltetrahydrofolate cyclo-ligase: CTN_1732.
* 10-Formyltetrahydrofolate => Tetrahydrofolate. L-Methionyl-tRNA + 10-Formyltetrahydrofolate <=> Tetrahydrofolate + N-Formylmethionyl-tRNA (R03940, EC 2.1.2.9). Catalysed by methionyl-tRNA formyltransferase: CTN_0142.
* 10-Formyltetrahydrofolate <=> Tetrahydrofolate. 10-Formyltetrahydrofolate + 5'-Phosphoribosylglycinamide <=> Tetrahydrofolate + 5'-Phosphoribosyl-N-formylglycinamide (R04325, EC 2.1.2.2). Catalysed by phosphoribosylglycinamide formyltransferase 1: CTN_1326.
* 10-Formyltetrahydrofolate <=> Tetrahydrofolate. 10-Formyltetrahydrofolate + 1-(5'-Phosphoribosyl)-5-amino-4-imidazolecarboxamide <=> Tetrahydrofolate + 1-(5'-Phosphoribosyl)-5-formamido-4-imidazolecarboxamide (R04560, EC 2.1.2.3). Catalysed by phosphoribosylaminoimidazolecarboxamide formyltransferase / IMP cyclohydrolase: CTN_1325.
* Folate => Tetrahydrofolate. Tetrahydrofolate + 2 NAD+ <=> Folate + 2 NADH + 2 H+ (R00937, EC 1.5.1.3). Catalysed by dihydrofolate reductase: CTN_0817.
* Folate => Tetrahydrofolate. Tetrahydrofolate + 2 NADP+ <=> Folate + 2 NADPH + 2 H+ (R00940, EC 1.5.1.3). Catalysed by dihydrofolate reductase: CTN_0817.
* Folate <=> Dihydrofolate. Dihydrofolate + NAD+ <=> Folate + NADH + H+ (R02235, EC 1.5.1.3). Catalysed by dihydrofolate reductase: CTN_0817.
* Folate <=> Dihydrofolate. Dihydrofolate + NADP+ <=> Folate + NADPH + H+ (R02236, EC 1.5.1.3). Catalysed by dihydrofolate reductase: CTN_0817.

Modules complete in this genome:
* Tetrahydrofolate biosynthesis, GTP => THF (M00126)
* C1-unit interconversion, prokaryotes (M00140)
* Glycine cleavage system (M00621)
